Fatty acid activation in Brevibacterium linens BS258
Subsystem of EMBL GEMs Brevibacterium linens BS258, a genome-scale metabolic model of Brevibacterium linens BS258. It holds 3 reactions and 6 genes.
The model file names no subsystems; reactions are grouped by the subsystem or pathway that their identifiers have in BiGG, VMH, KEGG or MetaCyc, so a group may be only a fragment of its pathway.

1. Fatty acid  CoA ligase  hexadecanoate, EC 6.2.1.3
   ATP + Coenzyme A + Hexadecanoate (n-C16:0) => AMP + Palmitoyl-CoA (n-C16:0CoA) + Diphosphate  (cytosol)
   Genes: WP_062242428.1 or WP_062860480.1 or WP_062860500.1 or WP_062861358.1 or WP_062861609.1 or WP_062862858.1

2. Fatty acid  CoA ligase  hexadecenoate
   ATP + Coenzyme A + Hexadecenoate (n-C16:1) => AMP + Hexadecenoyl-CoA (n-C16:1CoA) + Diphosphate  (cytosol)
   Genes: WP_062860480.1 or WP_062860500.1 or WP_062861358.1 or WP_062861609.1

3. Fatty acid  CoA ligase  octadecenoate
   ATP + Coenzyme A + Octadecenoate (n-C18:1) => AMP + Octadecenoyl-CoA (n-C18:1CoA) + Diphosphate  (cytosol)
   Genes: WP_062860480.1 or WP_062860500.1 or WP_062861358.1 or WP_062861609.1